A KEGG organism pathway
Organism: Cryptococcus neoformans var. grubii H99 (Eukaryotes > Fungi > Basidiomycetes > Tremellomycetes)
Projected from a reference pathway through KEGG orthologs, so not all of it need apply to this organism.
Only part of this genome's gene assignments is listed here.

## Interactions and regulation (reference wiring, genes placed by orthology)
- CNAG_05970 [PAK1] activates CNAG_06980 [STE11] by phosphorylation.
- CNAG_06980 [STE11] activates CNAG_01730 [STE7] by phosphorylation.
- CNAG_01730 [STE7] activates CNAG_02511 [ERK]/CNAG_02531 [ERK] by phosphorylation.
- CNAG_02915 [PDPK1] activates CNAG_01845 [PRKCA] by phosphorylation.
- CNAG_01845 [PRKCA] activates CNAG_04755 [BCK1] by phosphorylation.
- CNAG_04755 [BCK1] activates CNAG_02357 [MKK1_2] by phosphorylation.
- CNAG_02357 [MKK1_2] activates CNAG_04514 [MAPK7] by phosphorylation.
- CNAG_04514 [MAPK7] activates CNAG_02232 [PAF1].
- CNAG_02232 [PAF1] induces expression of CNAG_06508 [1,3-beta-glucan synthase].
- The complex of CNAG_07408 [CLA4] + CNAG_05970 [PAK1] activates CNAG_06980 [STE11] by phosphorylation.
- CNAG_06980 [STE11] activates CNAG_00769 [PBS2] by phosphorylation.
- CNAG_00769 [PBS2] activates CNAG_01523 [P38] by phosphorylation.
- CNAG_01523 [P38] inhibits CNAG_02829 [PRMT5] by phosphorylation.
- CNAG_05063 [SSK2] activates CNAG_00769 [PBS2] by phosphorylation.
- CNAG_00500 [PTC1] inhibits CNAG_01523 [P38] by dephosphorylation.

## Genes
- CNAG_06508: 1,3-beta-glucan synthase component FKS1 [K00706; EC 2.4.1.34]
- CNAG_00388: 1-phosphatidylinositol-4-phosphate 5-kinase [K00889; EC 2.7.1.68]
- CNAG_00556: CK1/CK1/CK1-G protein kinase [K02218; EC 2.7.11.1]
- CNAG_02829: protein arginine N-methyltransferase 5 [K02516; EC 2.1.1.320]
- CNAG_01845: AGC/PKC protein kinase [K02677; EC 2.7.11.13]
- CNAG_00575: catalase [K03781; EC 1.11.1.6]
- CNAG_04981: catalase [K03781; EC 1.11.1.6]
- CNAG_05015: catalase [K03781; EC 1.11.1.6]
- CNAG_05256: catalase [K03781; EC 1.11.1.6]
- CNAG_02511: CMGC/MAPK protein kinase [K04371; EC 2.7.11.24]
- CNAG_02531: CMGC/MAPK protein kinase [K04371; EC 2.7.11.24]
- CNAG_05970: STE/STE20/PAKA protein kinase [K04409; EC 2.7.11.1]
- CNAG_01523: CMGC/MAPK/P38 protein kinase [K04441; EC 2.7.11.24]
- CNAG_04514: CMGC/MAPK protein kinase [K04464; EC 2.7.11.24]
- CNAG_01664: CMGC/CDK/CDC2 protein kinase [K04563; EC 2.7.11.22]
- CNAG_02915: AGC/PDK1 protein kinase [K06276; EC 2.7.11.1]
- CNAG_01902: general transcriptional repressor [K06665]
- CNAG_02153: glucose repression regulatory protein TUP1 [K06666]
- CNAG_02357: STE/STE7/MKK protein kinase [K08294; EC 2.7.12.2]
- CNAG_01730: STE/STE7/MEK1 protein kinase [K11226; EC 2.7.12.2]
- CNAG_00769: STE/STE7 protein kinase [K11227; EC 2.7.12.2]
- CNAG_06980: STE/STE11 protein kinase [K11228; EC 2.7.11.25]
- CNAG_04755: STE/STE11/BCK1 protein kinase [K11229; EC 2.7.11.25]
- CNAG_05063: STE/STE11/SSK protein kinase [K11230; EC 2.7.11.25]
- CNAG_07924: RNA polymerase II transcription factor [K12412]
- CNAG_02232: RNA polymerase II-associated factor 1 [K15174]
- CNAG_00500: protein phosphatase [K19704; EC 3.1.3.16]
- CNAG_07408: STE/STE20/PAKA protein kinase [K19833; EC 2.7.11.1]

Name of this pathway: MAPK signaling pathway - yeast - Cryptococcus neoformans var. grubii H99
KEGG pathway cng04011
Class: Environmental Information Processing > Signal transduction

The S. cerevisiae genome encodes multiple MAP kinase orthologs. One (Fus3) mediates cellular response to peptide pheromones. Another (Kss1) permits adjustment to nutrient limiting conditions. A third (Hog1) is necessary for survival under hyperosmotic conditions. A fourth (Slt2/Mpk1) is required for repair of injuries to the cell wall. As in mammalian cells, these pathways consist of a conserved module in which three kinases phosphorylate each other in sequence. The MAPK is phosphorylated by the MAPK/ERK kinase (MAPKK/MEK), which is itself phosphorylated by a MEK kinase (MAPKKK/MEKK).
